A KEGG organism pathway
Organism: Suttonella sp. R2A3 (Prokaryotes > Bacteria > other Gammaproteobacteria > Suttonella)
Genes are placed on KEGG's reference pathway by orthology. The organism may not use every step.

Reaction sequence 1 (genes listed for only part of it)
(1) L-Histidine => Urocanate. L-Histidine <=> Urocanate + Ammonia (R01168, EC 4.3.1.3). Catalysed by histidine ammonia-lyase: hutH (L0B52_04830).
(2) Urocanate => 4-Imidazolone-5-propanoate. 4-Imidazolone-5-propanoate <=> Urocanate + H2O (R02914, EC 4.2.1.49). Catalysed by urocanate hydratase: L0B52_04820.
(3) 4-Imidazolone-5-propanoate => N-Formimino-L-glutamate. 4-Imidazolone-5-propanoate + H2O <=> N-Formimino-L-glutamate (R02288, EC 3.5.2.7). Catalysed by imidazolonepropionase: hutI (L0B52_04840).
(4) N-Formimino-L-glutamate => N-Formyl-L-glutamate. Reaction R02286. No gene is listed for this step.
(5) N-Formyl-L-glutamate => L-Glutamate. Reaction R00525. No gene is listed for this step.
- Alternative to steps 4-5: N-Formimino-L-glutamate => L-Glutamate. N-Formimino-L-glutamate + H2O <=> L-Glutamate + Formamide (R02285, EC 3.5.3.8). Catalysed by formiminoglutamase: hutG (L0B52_04835).

Reaction sequence 2 (genes listed for only part of it)
(1) 5-Phospho-alpha-D-ribose 1-diphosphate <=> 1-(5-Phospho-D-ribosyl)-ATP. 1-(5-Phospho-D-ribosyl)-ATP + Diphosphate <=> ATP + 5-Phospho-alpha-D-ribose 1-diphosphate (R01071, EC 2.4.2.17). Catalysed by ATP phosphoribosyltransferase: hisG (L0B52_09580); ATP phosphoribosyltransferase regulatory subunit: L0B52_01800.
(2) 1-(5-Phospho-D-ribosyl)-ATP => Phosphoribosyl-AMP. 1-(5-Phospho-D-ribosyl)-ATP + H2O <=> Phosphoribosyl-AMP + Diphosphate (R04035, EC 3.6.1.31). Catalysed by phosphoribosyl-ATP pyrophosphohydrolase: L0B52_06530.
(3) Phosphoribosyl-AMP => 5-(5-Phospho-D-ribosylaminoformimino)-1-(5-phosphoribosyl)-imidazole-4-carboxamide. Phosphoribosyl-AMP + H2O <=> 5-(5-Phospho-D-ribosylaminoformimino)-1-(5-phosphoribosyl)-imidazole-4-carboxamide (R04037, EC 3.5.4.19). Catalysed by phosphoribosyl-AMP cyclohydrolase: hisI (L0B52_06525).
(4) 5-(5-Phospho-D-ribosylaminoformimino)-1-(5-phosphoribosyl)-imidazole-4-carboxamide <=> N-(5'-Phospho-D-1'-ribulosylformimino)-5-amino-1-(5''-phospho-D-ribosyl)-4-imidazolecarboxamide (R04640, EC 5.3.1.16). Catalysed by phosphoribosylformimino-5-aminoimidazole carboxamide ribotide isomerase: hisA (L0B52_01325).
(5) N-(5'-Phospho-D-1'-ribulosylformimino)-5-amino-1-(5''-phospho-D-ribosyl)-4-imidazolecarboxamide => D-erythro-1-(Imidazol-4-yl)glycerol 3-phosphate. N-(5'-Phospho-D-1'-ribulosylformimino)-5-amino-1-(5''-phospho-D-ribosyl)-4-imidazolecarboxamide + L-Glutamine <=> D-erythro-1-(Imidazol-4-yl)glycerol 3-phosphate + 1-(5'-Phosphoribosyl)-5-amino-4-imidazolecarboxamide + L-Glutamate (R04558, EC 4.3.2.10). Catalysed by imidazole glycerol-phosphate synthase subunit HisF: hisF (L0B52_00105); imidazole glycerol-phosphate synthase subunit HisH: hisH (L0B52_01340).
(6) D-erythro-1-(Imidazol-4-yl)glycerol 3-phosphate => 3-(Imidazol-4-yl)-2-oxopropyl phosphate. D-erythro-1-(Imidazol-4-yl)glycerol 3-phosphate <=> 3-(Imidazol-4-yl)-2-oxopropyl phosphate + H2O (R03457, EC 4.2.1.19). Catalysed by imidazoleglycerol-phosphate dehydratase: hisB (L0B52_01345).
(7) 3-(Imidazol-4-yl)-2-oxopropyl phosphate <=> L-Histidinol phosphate. Reaction R03243. No gene is listed for this step.
(8) L-Histidinol phosphate => L-Histidinol. Reaction R03013. No gene is listed for this step.
(9) L-Histidinol => L-Histidinal. L-Histidinol + NAD+ <=> L-Histidinal + NADH + H+ (R03012, EC 1.1.1.23). Catalysed by histidinol dehydrogenase: hisD (L0B52_00010).
(10) L-Histidinal => L-Histidine. L-Histidinal + H2O + NAD+ <=> L-Histidine + NADH + H+ (R01163, EC 1.1.1.23). Catalysed by histidinol dehydrogenase: hisD.

Further reactions
- Imidazole-4-acetaldehyde => Imidazole-4-acetate. Imidazole-4-acetaldehyde + NAD+ + H2O <=> Imidazole-4-acetate + NADH + H+ (R04065, EC 1.2.1.3). Catalysed by aldehyde dehydrogenase (NAD+): L0B52_02085.

Name of this pathway: Histidine metabolism - Suttonella sp. R2A3
KEGG pathway sutr00340
Class: Metabolism > Amino acid metabolism

Modules complete in this genome
- Histidine degradation, histidine => N-formiminoglutamate => glutamate (M00045)
